# Nutrient uptake > metal homeostasis > iron > regulation > bHLH-IVa-class iron homeostasis regulator

Organism: Beta vulgaris
Source: MapMan bin assignment (PLAZA 5.0)

Genes assigned to this bin (9):
EL10Ac6g13290, EL10Ac6g14580, EL10Ac3g04978, EL10Ac6g13292, EL10Ac8g19291, EL10Ac6g13294, EL10Ac9g22143, EL10Ac6g13293, EL10Ac9g22142

Identifier: 25.4.2.1.7
Parent bin: Nutrient uptake > metal homeostasis > iron > regulation
